Protein translocation > peroxisome > importomer translocation system > receptor monoubiquitination system > membrane anchor component Pex22
Triticum aestivum, MapMan bin assignment (PLAZA 5.0)

Identifier: 23.4.1.3.3
Parent bin: Protein translocation > peroxisome > importomer translocation system > receptor monoubiquitination system

Genes assigned to this bin (4):
LOC123190544, LOC123190997, LOC123046853, LOC123054696
